One subsystem of EMBL GEMs Formosa agariphila KMM 3901 type strain KMM 3901, a genome-scale metabolic model of Formosa agariphila KMM 3901 type strain KMM 3901: 4 reactions and 4 genes.
The model file names no subsystems; reactions are grouped by the subsystem or pathway that their identifiers have in BiGG, VMH, KEGG or MetaCyc, so a group may be only a fragment of its pathway.

- H2O + (R)-S-Lactoylglutathione -> Reduced glutathione + H+ + D-Lactate in the cytosol. Hydroxyacylglutathione hydrolase (EC 3.1.2.6), encoded by WP_038530627.1.
- H+ + D-Lactaldehyde + NADH <-> (R)-Propane-1,2-diol + NAD+ in the cytosol. Lacaldehyde reductase (R-propane-1,2-diol forming) (EC 1.1.1.77), no gene assigned.
- Dihydroxyacetone phosphate -> Methylglyoxal + Phosphate in the cytosol. Methylglyoxal synthase (EC 4.2.3.3), encoded by WP_038528888.1 or WP_038531509.1 (can also be spontaneous).
- H+ + Methylglyoxal + NADPH -> Acetol + NADP+ in the cytosol. Aldose reductase (methylglyoxal) (EC 1.1.1.-), encoded by WP_038526591.1.

Genes: WP_038526591.1, WP_038530627.1, WP_038528888.1, WP_038531509.1

Subsystem: Methylglyoxal Metabolism